16bestgem Ectocarpus crouaniorum 2c MALE: reactive oxygen species degradation
Organism: Ectocarpus crouaniorum
4 reactions and 46 genes.

1. hydrogen-peroxide:hydrogen-peroxide oxidoreductase (CATAL-RXN)
   2 hydrogen peroxide -> 2 H2O + dioxygen  (cytosol)
   Genes: (E_crouaniorum_2c_M_contig33_10044_1 and E_crouaniorum_2c_M_contig33_10233_1 and E_crouaniorum_2c_M_contig46_13266_1 and E_crouaniorum_2c_M_contig5_14073_1 and E_crouaniorum_2c_M_contig46_13267_1 and E_crouaniorum_2c_M_contig36_10917_1) or (E_crouaniorum_2c_M_contig34_10366_1) or (E_crouaniorum_2c_M_contig38_11275_1) or (E_crouaniorum_2c_M_contig47_13409_1) or (E_crouaniorum_2c_M_contig25_7508_1) or (E_crouaniorum_2c_M_contig33_10233_1 and E_crouaniorum_2c_M_contig46_13267_1 and E_crouaniorum_2c_M_contig33_10044_1 and E_crouaniorum_2c_M_contig5_14073_1) or (E_crouaniorum_2c_M_contig36_10917_1 and E_crouaniorum_2c_M_contig46_13266_1) or (E_crouaniorum_2c_M_contig14_2742_1) or (E_crouaniorum_2c_M_contig46_13266_1) or (E_crouaniorum_2c_M_contig33_10234_1) or (E_crouaniorum_2c_M_contig38_11273_1) or (E_crouaniorum_2c_M_contig46_13267_1) or (E_crouaniorum_2c_M_contig38_11307_1) or (E_crouaniorum_2c_M_contig38_11271_1) or (E_crouaniorum_2c_M_contig38_11274_1) or (E_crouaniorum_2c_M_contig36_10917_1) or (E_crouaniorum_2c_M_contig34_10366_1 and E_crouaniorum_2c_M_contig25_7508_1) or (E_crouaniorum_2c_M_contig33_10233_1) or (E_crouaniorum_2c_M_contig5_14073_1) or (E_crouaniorum_2c_M_contig33_10044_1)

2. Glutathione:hydrogen-peroxide oxidoreductase (GLUTATHIONE-PEROXIDASE-RXN)
   2 glutathione + hydrogen peroxide -> glutathione disulfide + 2 H2O  (cytosol)
   Genes: (E_crouaniorum_2c_M_contig3_9174_1) or (E_crouaniorum_2c_M_contig48_13570_1) or (E_crouaniorum_2c_M_contig55_14960_1) or (E_crouaniorum_2c_M_contig39_11541_1) or (E_crouaniorum_2c_M_contig13_2312_1) or (E_crouaniorum_2c_M_contig9_17440_1) or (E_crouaniorum_2c_M_contig5_14130_1) or (E_crouaniorum_2c_M_contig54_14783_1) or (E_crouaniorum_2c_M_contig39_11542_1) or (E_crouaniorum_2c_M_contig3_9174_1 and E_crouaniorum_2c_M_contig9_17440_1) or (E_crouaniorum_2c_M_contig19_4617_1) or (E_crouaniorum_2c_M_contig3_9174_1 and E_crouaniorum_2c_M_contig39_11542_1 and E_crouaniorum_2c_M_contig9_17440_1) or (E_crouaniorum_2c_M_contig5_13974_1) or (E_crouaniorum_2c_M_contig46_13271_1) or (E_crouaniorum_2c_M_contig36_11014_1) or (E_crouaniorum_2c_M_contig47_13314_1) or (E_crouaniorum_2c_M_contig8_16885_1 and E_crouaniorum_2c_M_contig8_16889_1) or (E_crouaniorum_2c_M_contig2_5086_1) or (E_crouaniorum_2c_M_contig40_12253_1 and E_crouaniorum_2c_M_contig21_6340_1) or (E_crouaniorum_2c_M_contig34_10312_1) or (E_crouaniorum_2c_M_contig4_12004_1)

3. Fenton reaction (RXN-12540)
   hydrogen peroxide + Fe2+ -> hydroxyl radical + OH- + Fe3+  (cytosol)

4. Superoxide:superoxide oxidoreductase (SUPEROX-DISMUT-RXN)
   2 superoxide + 2 H+ -> hydrogen peroxide + dioxygen  (cytosol)
   Genes: (E_crouaniorum_2c_M_contig60_15814_1) or (E_crouaniorum_2c_M_contig37_11147_1) or (E_crouaniorum_2c_M_contig18_4017_1) or (E_crouaniorum_2c_M_contig9_17540_1) or (E_crouaniorum_2c_M_contig13_2550_1 and E_crouaniorum_2c_M_contig94_17732_1 and E_crouaniorum_2c_M_contig10_964_1) or (E_crouaniorum_2c_M_contig13_2550_1) or (E_crouaniorum_2c_M_contig3_9007_1) or (E_crouaniorum_2c_M_contig10_964_1) or (E_crouaniorum_2c_M_contig3_8776_1) or (E_crouaniorum_2c_M_contig13_2550_1 and E_crouaniorum_2c_M_contig94_17732_1) or (E_crouaniorum_2c_M_contig94_17732_1)